Glycerophospholipid metabolism in Paraoerskovia marina

Class: Membrane lipid metabolism. Proteins placed by automatic annotation (unreviewed entries).

Member: glycerol-3-phosphate dehydrogenase [NAD(P)(+)] (EC 1.1.1.94); glycerol-3-phosphate dehydrogenase (NAD(+)) (EC 1.1.1.8). Genes: gpsA (SAMN04489860_1370, A0A1H1RKX0)
  sn-glycerol 3-phosphate + NAD(+) = dihydroxyacetone phosphate + NADH + H(+) [RHEA:11092]
  sn-glycerol 3-phosphate + NADP(+) = dihydroxyacetone phosphate + NADPH + H(+) [RHEA:11096]
